Organism: Brassica napus
Source: MapMan bin assignment (PLAZA 5.0)

Membrane CF0 subcomplex (5):
A01p06140, BNapus_Darmor_BZH_scaffold_253p00020, BNapus_Darmor_BZH_scaffold_253p00030, BNapus_Darmor_BZH_scaffold_253p00040, C01p06770

Peripheral CF1 subcomplex (15):
C07p20940, A07p14220, C03p36390, A08p31510, C02p43500, BNapus_Darmor_BZH_scaffold_287p00110, A03p30160, A09p26160, C09p37610, A09p29470, A03p28680, C09p33190, C08p17280, C02p40140, C03p34700

Assembly (11):
A09p58290, C02p54250, C08p41580, A03p17330, C07p38090, C03p20440, C03p56740, C01p09750, A04p23730, C04p60180, A06p40070

MapMan bin: Photosynthesis > photophosphorylation > ATP synthase complex
Identifier: 1.1.9
Parent bin: Photosynthesis > photophosphorylation
Child terms with annotated genes: Photosynthesis > photophosphorylation > ATP synthase complex > membrane CF0 subcomplex (5); Photosynthesis > photophosphorylation > ATP synthase complex > peripheral CF1 subcomplex (15); Photosynthesis > photophosphorylation > ATP synthase complex > assembly (11)
